MapMan bin: RNA biosynthesis > transcriptional regulation > transcriptional repression > transcriptional repressor (AITR)
Species: Arabidopsis thaliana
Database: MapMan bin assignment (MapMan store resource 532)
Identifier: 15.5.51.8
Parent bin: RNA biosynthesis > transcriptional regulation > transcriptional repression

Genes assigned to this bin (7):
AT1G27461 AT3G48510 AT5G50360 AT5G63350 AT5G40790 AT3G27250 AT5G40800
